One subsystem of EMBL GEMs Chitinophaga jiangningensis DSM 27406, a genome-scale metabolic model of Chitinophaga jiangningensis DSM 27406: 51 reactions and 29 genes.
The model file names no subsystems; reactions are grouped by the subsystem or pathway that their identifiers have in BiGG, VMH, KEGG or MetaCyc, so a group may be only a fragment of its pathway.

1. Acyl-CoA dehydrogenase (butanoyl-CoA), EC 1.3.99.3
   Butanoyl-CoA + FAD <=> Crotonoyl-CoA + FADH2  (cytosol)
   Genes: WP_073079227.1 or WP_073081034.1

2. 3-hydroxyacyl-CoA dehydratase (3-hydroxybutanoyl-CoA), EC 4.2.1.55
   (S)-3-Hydroxybutanoyl-CoA <=> Crotonoyl-CoA + H2O  (cytosol)
   Genes: WP_073077976.1 or WP_073079248.1 or WP_073081455.1

3. Acyl-CoA dehydrogenase (hexanoyl-CoA), EC 1.3.99.3
   FAD + Hexanoyl-CoA (n-C6:0CoA) <=> FADH2 + Trans-Hex-2-enoyl-CoA  (cytosol)
   Genes: WP_073079227.1 or WP_073081034.1

4. 3-hydroxyacyl-CoA dehydratase (3-hydroxyhexanoyl-CoA), EC 4.2.1.74
   (S)-3-Hydroxyhexanoyl-CoA <=> H2O + Trans-Hex-2-enoyl-CoA  (cytosol)
   Genes: WP_073077976.1 or WP_073079248.1 or WP_073081455.1

5. Acyl-CoA dehydrogenase (octanoyl-CoA), EC 1.3.99.3
   FAD + Octanoyl-CoA (n-C8:0CoA) <=> FADH2 + Trans-Oct-2-enoyl-CoA  (cytosol)
   Genes: WP_073079227.1 or WP_073081034.1

6. 3-hydroxyacyl-CoA dehydratase (3-hydroxyoctanoyl-CoA), EC 4.2.1.74
   (S)-3-Hydroxyoctanoyl-CoA <=> H2O + Trans-Oct-2-enoyl-CoA  (cytosol)
   Genes: WP_073077976.1 or WP_073079248.1 or WP_073081455.1

7. Acyl-CoA dehydrogenase (dodecanoyl-CoA), EC 1.3.99.3
   Dodecanoyl-CoA (n-C12:0CoA) + FAD => Trans-Dodec-2-enoyl-CoA + FADH2  (cytosol)
   Genes: WP_073079227.1 or WP_073081034.1

8. 3-hydroxyacyl-CoA dehydratase (3-hydroxydodecanoyl-CoA), EC 4.2.1.74
   (S)-3-Hydroxydodecanoyl-CoA <=> Trans-Dodec-2-enoyl-CoA + H2O  (cytosol)
   Genes: WP_073077976.1 or WP_073079248.1 or WP_073081455.1

9. Acyl-CoA dehydrogenase (tetradecanoyl-CoA), EC 1.3.99.3
   FAD + Tetradecanoyl-CoA (n-C14:0CoA) <=> FADH2 + Trans-Tetradec-2-enoyl-CoA  (cytosol)
   Genes: WP_073079227.1 or WP_073081034.1

10. 3-cis-2-trans-enoyl-CoA isomerase, EC 5.3.3.8
   Tetradecenoyl-CoA (n-C14:1CoA) <=> Trans-Tetradec-2-enoyl-CoA  (cytosol)
   Genes: WP_073077976.1 or WP_073081455.1

11. 3-hydroxyacyl-CoA dehydratase (3-hydroxytetradecanoyl-CoA), EC 4.2.1.74
   (S)-3-Hydroxytetradecanoyl-CoA <=> H2O + Trans-Tetradec-2-enoyl-CoA  (cytosol)
   Genes: WP_073077976.1 or WP_073079248.1 or WP_073081455.1

12. Acyl-CoA dehydrogenase (octadecanoyl-CoA)
   FAD + Stearoyl-CoA (n-C18:0CoA) <=> FADH2 + Trans-Octadec-2-enoyl-CoA  (cytosol)
   Genes: WP_073079227.1 or WP_073081034.1

13. 3-cis-2-trans-enoyl-CoA isomerase, EC 5.3.3.8
   Octadecenoyl-CoA (n-C18:1CoA) <=> Trans-Octadec-2-enoyl-CoA  (cytosol)
   Genes: WP_073077976.1 or WP_073081455.1

14. 3-hydroxyacyl-CoA dehydratase (3-hydroxyoctadecanoyl-CoA), EC 4.2.1.134
   (S)-3-Hydroxyoctadecanoyl-CoA <=> H2O + Trans-Octadec-2-enoyl-CoA  (cytosol)
   Genes: WP_073077976.1 or WP_073081455.1

15. 3-cis-2-trans-enoyl-CoA isomerase, EC 5.3.3.8
   Hexadecenoyl-CoA (n-C16:1CoA) <=> Trans-Hexadec-2-enoyl-CoA  (cytosol)
   Genes: WP_073077976.1 or WP_073081455.1

16. Acyl-CoA dehydrogenase (hexadecanoyl-CoA), EC 1.3.99.3
   FAD + Palmitoyl-CoA (n-C16:0CoA) <=> FADH2 + Trans-Hexadec-2-enoyl-CoA  (cytosol)
   Genes: WP_073079227.1 or WP_073081034.1

17. 3-hydroxyacyl-CoA dehydratase (3-hydroxyhexadecanoyl-CoA), EC 4.2.1.74
   (S)-3-Hydroxyhexadecanoyl-CoA <=> H2O + Trans-Hexadec-2-enoyl-CoA  (cytosol)
   Genes: WP_073077976.1 or WP_073079248.1 or WP_073081455.1

18. Acetyl-CoA C-acetyltransferase, EC 2.3.1.9
   2 Acetyl-CoA <=> Acetoacetyl-CoA + CoA  (cytosol)
   Genes: WP_073077855.1 or WP_073079462.1 or WP_073081259.1 or WP_073084085.1

19. 3-hydroxyacyl-CoA dehydrogenase (acetoacetyl-CoA), EC 1.1.1.35
   Acetoacetyl-CoA + H+ + NADH <=> (S)-3-Hydroxybutanoyl-CoA + NAD+  (cytosol)
   Genes: WP_073077976.1 or WP_073087325.1

20. 3-hydroxyacyl-CoA dehydrogenase (acetoacetyl-CoA), EC 1.1.1.35
   (S)-3-Hydroxybutanoyl-CoA + NAD+ => Acetoacetyl-CoA + H+ + NADH  (cytosol)
   Genes: WP_073077976.1

21. 3-ketoacyl-CoA thiolase, EC 2.3.1.9
   Acetoacetyl-CoA + CoA => 2 Acetyl-CoA  (cytosol)
   Genes: WP_073079462.1

22. Acetyl-CoA C-acyltransferase (butanoyl-CoA) (r), EC 2.3.1.9
   Acetyl-CoA + Butanoyl-CoA <=> 3-Oxohexanoyl-CoA + CoA  (cytosol)
   Genes: WP_073077855.1 or WP_073079462.1 or WP_073081259.1

23. 3-hydroxyacyl-CoA dehydrogenase (3-oxohexanoyl-CoA), EC 1.1.1.35
   3-Oxohexanoyl-CoA + H+ + NADH <=> (S)-3-Hydroxyhexanoyl-CoA + NAD+  (cytosol)
   Genes: WP_073077790.1 or WP_073077976.1 or WP_073087325.1

24. 3-hydroxyacyl-CoA dehydrogenase (3-oxohexanoyl-CoA), EC 1.1.1.35
   (S)-3-Hydroxyhexanoyl-CoA + NAD+ => 3-Oxohexanoyl-CoA + H+ + NADH  (cytosol)
   Genes: WP_073077976.1

25. Acetyl-CoA C-acyltransferase (hexanoyl-CoA) (r), EC 2.3.1.9
   Acetyl-CoA + Hexanoyl-CoA (n-C6:0CoA) <=> 3-Oxooctanoyl-CoA + CoA  (cytosol)
   Genes: WP_073077855.1 or WP_073079462.1 or WP_073081259.1

26. 3-hydroxyacyl-CoA dehydrogenase (3-oxooctanoyl-CoA), EC 1.1.1.35
   3-Oxooctanoyl-CoA + H+ + NADH <=> (S)-3-Hydroxyoctanoyl-CoA + NAD+  (cytosol)
   Genes: WP_073077790.1 or WP_073077976.1 or WP_073087325.1

27. 3-hydroxyacyl-CoA dehydrogenase (3-oxooctanoyl-CoA), EC 1.1.1.35
   (S)-3-Hydroxyoctanoyl-CoA + NAD+ => 3-Oxooctanoyl-CoA + H+ + NADH  (cytosol)
   Genes: WP_073077976.1

28. Acetyl-CoA C-acyltransferase (octanoyl-CoA) (r), EC 2.3.1.9
   Acetyl-CoA + Octanoyl-CoA (n-C8:0CoA) <=> 3-Oxodecanoyl-CoA + CoA  (cytosol)
   Genes: WP_073077855.1 or WP_073079462.1 or WP_073081259.1

29. 3-hydroxyacyl-CoA dehydrogenase (3-oxodecanoyl-CoA), EC 1.1.1.35
   3-Oxodecanoyl-CoA + H+ + NADH <=> (S)-3-Hydroxydecanoyl-CoA + NAD+  (cytosol)
   Genes: WP_073077790.1 or WP_073077976.1 or WP_073087325.1

30. 3-hydroxyacyl-CoA dehydratase (3-hydroxydecanoyl-CoA), EC 4.2.1.74
   (S)-3-Hydroxydecanoyl-CoA <=> Trans-Dec-2-enoyl-CoA + H2O  (cytosol)
   Genes: WP_073077976.1 or WP_073079248.1 or WP_073081455.1

31. Acyl-CoA dehydrogenase (decanoyl-CoA), EC 1.3.99.3
   Decanoyl-CoA (n-C10:0CoA) + FAD <=> Trans-Dec-2-enoyl-CoA + FADH2  (cytosol)
   Genes: WP_073079227.1 or WP_073081034.1

32. 3-hydroxyacyl-CoA dehydrogenase (3-oxodecanoyl-CoA), EC 1.1.1.35
   (S)-3-Hydroxydecanoyl-CoA + NAD+ => 3-Oxodecanoyl-CoA + H+ + NADH  (cytosol)
   Genes: WP_073077976.1

33. Acetyl-CoA C-acyltransferase (dodecanoyl-CoA) (r), EC 2.3.1.9
   Acetyl-CoA + Dodecanoyl-CoA (n-C12:0CoA) <=> 3-Oxotetradecanoyl-CoA + CoA  (cytosol)
   Genes: WP_073077855.1 or WP_073079462.1 or WP_073081259.1

34. 3-hydroxyacyl-CoA dehydrogenase (3-oxotetradecanoyl-CoA), EC 1.1.1.35
   3-Oxotetradecanoyl-CoA + H+ + NADH <=> (S)-3-Hydroxytetradecanoyl-CoA + NAD+  (cytosol)
   Genes: WP_073077790.1 or WP_073077976.1 or WP_073087325.1

35. 3-hydroxyacyl-CoA dehydrogenase (3-oxotetradecanoyl-CoA), EC 1.1.1.35
   (S)-3-Hydroxytetradecanoyl-CoA + NAD+ => 3-Oxotetradecanoyl-CoA + H+ + NADH  (cytosol)
   Genes: WP_073077976.1

36. Acetyl-CoA C-acyltransferase (tetradecanoyl-CoA) (r), EC 2.3.1.9
   Acetyl-CoA + Tetradecanoyl-CoA (n-C14:0CoA) <=> 3-Oxohexadecanoyl-CoA + CoA  (cytosol)
   Genes: WP_073077855.1 or WP_073079462.1 or WP_073081259.1

37. 3-hydroxyacyl-CoA dehydrogenase (3-oxohexadecanoyl-CoA), EC 1.1.1.35
   3-Oxohexadecanoyl-CoA + H+ + NADH <=> (S)-3-Hydroxyhexadecanoyl-CoA + NAD+  (cytosol)
   Genes: WP_073077790.1 or WP_073077976.1 or WP_073087325.1

38. 3-hydroxyacyl-CoA dehydrogenase (3-oxohexadecanoyl-CoA), EC 1.1.1.35
   (S)-3-Hydroxyhexadecanoyl-CoA + NAD+ => 3-Oxohexadecanoyl-CoA + H+ + NADH  (cytosol)
   Genes: WP_073077976.1

39. Acetyl-CoA acyltransferase (hexadecanoyl-CoA), (r)
   3-Oxooctadecanoyl-CoA + CoA <=> Acetyl-CoA + Palmitoyl-CoA (n-C16:0CoA)  (cytosol)
   Genes: WP_073079462.1 or WP_073081259.1

40. Acetyl-CoA carboxylase, EC 6.4.1.2
   Acetyl-CoA + ATP + Bicarbonate => ADP + H+ + Malonyl-CoA + Phosphate  (cytosol)
   Genes: (WP_073081151.1 and WP_073083882.1) or (WP_073077245.1 and WP_073083293.1 and WP_073083295.1 and WP_073087686.1)

41. Malonyl-CoA-ACP transacylase, EC 2.3.1.86
   Acyl carrier protein + Malonyl-CoA <=> CoA + Malonyl-[acyl-carrier protein]  (cytosol)
   Genes: WP_073077616.1

42. Beta-ketoacyl-ACP synthase, EC 2.3.1.86
   Acetyl-ACP + H+ + Malonyl-[acyl-carrier protein] => Acyl carrier protein + Acetoacetyl-ACP + CO2  (cytosol)
   Genes: WP_073077452.1 or WP_073077598.1 or WP_073079135.1 or WP_073080977.1 or WP_073081564.1 or WP_073083585.1 or (WP_073079135.1 and WP_073081564.1)

43. Acetyl-CoA ACP transacylase, EC 2.3.1.86
   Acyl carrier protein + Acetyl-CoA <=> Acetyl-ACP + CoA  (cytosol)
   Genes: WP_073077452.1 or WP_073077598.1 or WP_073079135.1 or WP_073080977.1 or WP_073083585.1

44. Beta-ketoacyl-ACP synthase (2), EC 2.3.1.180
   Acetyl-CoA + H+ + Malonyl-[acyl-carrier protein] => Acetoacetyl-ACP + CO2 + CoA  (cytosol)
   Genes: WP_073077452.1 or WP_073077598.1 or WP_073079135.1 or WP_073080977.1 or WP_073084281.1 or (WP_073079135.1 and WP_073081564.1)

45. 3-hydroxy-myristoyl-ACP synthesis
   Dodecanoyl-ACP (n-C12:0ACP) + 2 H+ + Malonyl-[acyl-carrier protein] + NADPH => (R)-3-Hydroxytetradecanoyl-[acyl-carrier protein] + Acyl carrier protein + CO2 + NADP+  (cytosol)
   Genes: (WP_073081564.1 and WP_073083583.1) or (WP_073083583.1 and WP_073083585.1) or (WP_073077978.1 and WP_073079135.1 and WP_073081564.1) or (WP_073079135.1 and WP_073081564.1 and WP_073083707.1) or (WP_073079135.1 and WP_073081564.1 and WP_073084589.1)

46. Malonyl-ACP decarboxylase, EC 4.1.1.87
   H+ + Malonyl-[acyl-carrier protein] => Acetyl-ACP + CO2  (cytosol)
   Genes: WP_073077452.1 or WP_073077598.1 or WP_073079135.1 or WP_073080977.1 or WP_073081564.1 or WP_073083585.1

47. Acetyl-CoA C-acyltransferase (decanoyl-CoA) (r), EC 2.3.1.9
   3-Oxododecanoyl-CoA + CoA => Acetyl-CoA + Decanoyl-CoA (n-C10:0CoA)  (cytosol)
   Genes: WP_073077855.1 or WP_073079462.1 or WP_073081259.1

48. 3-hydroxyacyl-CoA dehydrogenase (3-oxododecanoyl-CoA), EC 1.1.1.35
   3-Oxododecanoyl-CoA + H+ + NADH <=> (S)-3-Hydroxydodecanoyl-CoA + NAD+  (cytosol)
   Genes: WP_073077790.1 or WP_073077976.1 or WP_073087325.1

49. 3-hydroxyacyl-CoA dehydrogenase (3-oxododecanoyl-CoA), EC 1.1.1.35
   (S)-3-Hydroxydodecanoyl-CoA + NAD+ => 3-Oxododecanoyl-CoA + H+ + NADH  (cytosol)
   Genes: WP_073077976.1

50. 3-hydroxyacyl-CoA dehydrogenase (3-oxooctadecanoyl-CoA), peroxisomal, EC 1.1.1.35
   3-Oxooctadecanoyl-CoA + H+ + NADH <=> (S)-3-Hydroxyoctadecanoyl-CoA + NAD+  (cytosol)
   Genes: WP_073077976.1 or WP_073087325.1

51. 3-hydroxyacyl-CoA dehydrogenase (3-oxooctadecanoyl-CoA), EC 1.1.1.35
   (S)-3-Hydroxyoctadecanoyl-CoA + NAD+ => 3-Oxooctadecanoyl-CoA + H+ + NADH  (cytosol)
   Genes: WP_073077976.1

Genes: WP_073077855.1, WP_073079462.1, WP_073081259.1, WP_073084085.1, WP_073081151.1, WP_073083882.1, WP_073077245.1, WP_073083293.1, WP_073083295.1, WP_073087686.1, WP_073079227.1, WP_073081034.1, WP_073077452.1, WP_073077598.1, WP_073079135.1, WP_073080977.1, WP_073083585.1, WP_073077976.1, WP_073081455.1, WP_073079248.1, WP_073087325.1, WP_073077790.1, WP_073081564.1, WP_073084281.1, WP_073083583.1, WP_073077978.1, WP_073083707.1, WP_073084589.1, WP_073077616.1

Subsystem: Membrane Lipid Metabolism